A KEGG organism pathway
Organism: Paulownia witches'-broom phytoplasma (Prokaryotes > Bacteria > Mycoplasmatota > Phytoplasma)
The steps and any description are KEGG's general ones. This genome's genes are matched to them by orthology.

[Genes]
* dnaA (HGD80_03570): chromosomal replication initiator protein DnaA [K02313]
* HGD80_02370: NAD-dependent malic enzyme [K00027; EC 1.1.1.38]
* HGD80_00460: 2-hydroxycarboxylate transporter family protein [K11616]
* HGD80_02365: 2-hydroxycarboxylate transporter family protein [K11616]

Name of this pathway: Two-component system - Paulownia witches'-broom phytoplasma
KEGG pathway pwp02020
Class: Environmental Information Processing > Signal transduction
